L-rhamnose metabolism in Salmonella enterica subsp. arizonae

Class: Carbohydrate metabolism. Proteins placed by automatic annotation (unreviewed entries).

Member: L-rhamnose mutarotase (EC 5.1.3.32). Genes: rhaM (NCTC7307_05460, A0A2X4TKG5)
  alpha-L-rhamnose = beta-L-rhamnose [RHEA:25584]
